Organism: Chitinophaga costaii. Proteins placed by automatic annotation (unreviewed entries).

Sub-pathway: adenosylcobalamin from cob(II)yrinate a,c-diamide
Step 2 of 7: corrinoid adenosyltransferase (EC 2.5.1.17). Genes: GA0116948_103343 (A0A1C4C0G8)
  2 cob(II)yrinate a,c diamide + reduced [electron-transfer flavoprotein] + 2 ATP = 2 adenosylcob(III)yrinate a,c-diamide + 2 triphosphate + oxidized [electron-transfer flavoprotein] + 3 H(+) [RHEA:11528]
  2 cob(II)alamin + reduced [electron-transfer flavoprotein] + 2 ATP = 2 adenosylcob(III)alamin + 2 triphosphate + oxidized [electron-transfer flavoprotein] + 3 H(+) [RHEA:28671]
Step 5 of 7: adenosylcobinamide-phosphate guanylyltransferase (EC 2.7.7.62); adenosylcobinamide kinase (EC 2.7.1.156). Genes: GA0116948_11271 (A0A1C4F726)
  adenosylcob(III)inamide phosphate + GTP + H(+) = adenosylcob(III)inamide-GDP + diphosphate [RHEA:22712]
  adenosylcob(III)inamide + GTP = adenosylcob(III)inamide phosphate + GDP + H(+) [RHEA:15765]
  adenosylcob(III)inamide + ATP = adenosylcob(III)inamide phosphate + ADP + H(+) [RHEA:15769]
Step 7 of 7: adenosylcobinamide-GDP ribazoletransferase (EC 2.7.8.26). Genes: cobS (GA0116948_11269, A0A1C4F8D5)
  alpha-ribazole 5'-phosphate + adenosylcob(III)inamide-GDP = adenosylcob(III)alamin 5'-phosphate + GMP + H(+) [RHEA:23560]
  alpha-ribazole + adenosylcob(III)inamide-GDP = adenosylcob(III)alamin + GMP + H(+) [RHEA:16049]

Pathway: adenosylcobalamin biosynthesis (cofactor biosynthesis) in Chitinophaga costaii.
